Organism: Streptomyces populi. Proteins placed by automatic annotation (unreviewed entries).

Other members. Genes: CW362_42280 (A0A2I0SB01)

Pathway: acetoin degradation (ketone degradation) in Streptomyces populi.
